Vegetative structure development

Organism: Brassica napus
Source: Plant Reactome R-BNA-9031670; GO: developmental vegetative growth (GO:0080186)

Inferred computationally, by protein orthology, from the curated rice pathway; names of forms and residue numbers follow that pathway's proteins.

Part of: Growth and developmental processes
Child pathways:
- Root structure development

Genes (sub-pathways included) (172): GSBRNA2T00008215001, GSBRNA2T00009684001, GSBRNA2T00011003001, GSBRNA2T00013006001, GSBRNA2T00013389001, GSBRNA2T00015291001, GSBRNA2T00015751001, GSBRNA2T00017303001, GSBRNA2T00017750001, GSBRNA2T00018276001, GSBRNA2T00021236001, GSBRNA2T00021453001, GSBRNA2T00024342001, GSBRNA2T00024780001, GSBRNA2T00028687001, GSBRNA2T00030562001, GSBRNA2T00031780001, GSBRNA2T00031865001, GSBRNA2T00031979001, GSBRNA2T00032242001, GSBRNA2T00032425001, GSBRNA2T00034904001, GSBRNA2T00035986001, GSBRNA2T00037898001, GSBRNA2T00039733001, GSBRNA2T00042452001, GSBRNA2T00043814001, GSBRNA2T00044551001, GSBRNA2T00046211001, GSBRNA2T00048476001, GSBRNA2T00048529001, GSBRNA2T00052008001, GSBRNA2T00057542001, GSBRNA2T00059495001, GSBRNA2T00061071001, GSBRNA2T00063085001, GSBRNA2T00064571001, GSBRNA2T00065282001, GSBRNA2T00066057001, GSBRNA2T00067519001, GSBRNA2T00067659001, GSBRNA2T00068329001, GSBRNA2T00069238001, GSBRNA2T00069485001, GSBRNA2T00073434001, GSBRNA2T00079770001, GSBRNA2T00080465001, GSBRNA2T00082710001, GSBRNA2T00082714001, GSBRNA2T00087972001, GSBRNA2T00089279001, GSBRNA2T00089956001, GSBRNA2T00090956001, GSBRNA2T00091319001, GSBRNA2T00092211001, GSBRNA2T00092763001, GSBRNA2T00093510001, GSBRNA2T00095411001, GSBRNA2T00097434001, GSBRNA2T00099009001, GSBRNA2T00102986001, GSBRNA2T00103255001, GSBRNA2T00103256001, GSBRNA2T00103369001, GSBRNA2T00105978001, GSBRNA2T00107299001, GSBRNA2T00107313001, GSBRNA2T00112462001, GSBRNA2T00113417001, GSBRNA2T00119493001, GSBRNA2T00119817001, GSBRNA2T00121274001, GSBRNA2T00122729001, GSBRNA2T00122896001, GSBRNA2T00123296001, GSBRNA2T00124447001, GSBRNA2T00124701001, GSBRNA2T00130771001, GSBRNA2T00131030001, GSBRNA2T00132629001, GSBRNA2T00137300001, GSBRNA2T00137301001, GSBRNA2T00139035001, GSBRNA2T00139675001, GSBRNA2T00144022001, GSBRNA2T00147059001, GSBRNA2T00149152001, GSBRNA2T00149153001, GSBRNA2T00149316001, GSBRNA2T00150868001, GSBRNA2T00151276001, GSBRNA2T00151405001, GSBRNA2T00151730001, GSBRNA2T00153297001, GSBRNA2T00153761001, GSBRNA2T00154895001, GSBRNA2T00155612001, GSBRNA2T00155613001, GSBRNA2T00157382001, GSBRNA2T00157683001, GSBRNA2T00158237001, GSBRNA2T00158327001, LOC106347201, LOC106348984, LOC106349478, LOC106353328, LOC106354239, LOC106357214, LOC106357660, LOC106358145, LOC106358496, LOC106359562, LOC106360489, LOC106361814, LOC106365085, LOC106365695, LOC106366286, LOC106367166, LOC106368004, LOC106368434, LOC106369247, LOC106370934, LOC106371990, LOC106372177, LOC106374862, LOC106375233, LOC106379245, LOC106379920, LOC106385746, LOC106388342, LOC106389366, LOC106390355, LOC106390371, LOC106390402, LOC106391603, LOC106395612, LOC106396532, LOC106397047, LOC106400696, LOC106403322, LOC106405163, LOC106410133, LOC106411018, LOC106413372, LOC106414565, LOC106414636, LOC106418746, LOC106420130, LOC106424754, LOC106425420, LOC106427417, LOC106427431, LOC106427437, LOC106429412, LOC106431491, LOC106435916, LOC106435978, LOC106438726, LOC106439439, LOC106439612, LOC106440004, LOC106447065, LOC106447083, LOC106451191, LOC106452119, LOC111197788, LOC111198826, LOC111200408, LOC111200796, LOC125577192, LOC125588628, LOC125602519